# Manes.06G015000 targets

Organism: Manihot esculenta
Source: PlantRegMap
Method: promoter scan with the factor's binding motif, no further support

Genes with the motif in their promoter (550):
Manes.05G072700, Manes.12G013300, Manes.01G223900, Manes.13G041100, Manes.13G011400, Manes.04G056900, Manes.04G084600, Manes.S045800, Manes.09G052200, Manes.05G131100, Manes.01G261300, Manes.03G053400, Manes.15G125100, Manes.01G231700, Manes.01G207400, Manes.10G133700, Manes.07G067500, Manes.06G057300, Manes.S108000, Manes.01G063800, Manes.06G147700, Manes.03G055600, Manes.12G101200, Manes.03G023200, Manes.05G119500,
Manes.12G038900, Manes.08G032200, Manes.15G167300, Manes.01G069800, Manes.05G020800, Manes.16G090100, Manes.S035400, Manes.06G020200, Manes.07G078300, Manes.03G176500, Manes.15G073400, Manes.08G032500, Manes.01G173000, Manes.18G041300, Manes.02G100500, Manes.04G007900, Manes.13G024900, Manes.01G212100, Manes.13G099600, Manes.01G128800, Manes.01G133900, Manes.02G091600, Manes.01G206400, Manes.04G149100, Manes.11G108400,
Manes.09G026600, Manes.16G020700, Manes.14G061100, Manes.12G116900, Manes.10G117400, Manes.02G161800, Manes.14G110300, Manes.18G107800, Manes.09G043100, Manes.18G031100, Manes.16G084500, Manes.12G045000, Manes.12G126200, Manes.04G108300, Manes.05G093000, Manes.12G045900, Manes.06G121200, Manes.11G140500, Manes.05G060500, Manes.05G033800, Manes.16G019800, Manes.03G018800, Manes.06G090800, Manes.09G096700, Manes.01G093400,
Manes.10G129900, Manes.06G061700, Manes.14G093300, Manes.16G099700, Manes.11G142200, Manes.04G101200, Manes.04G027100, Manes.12G088700, Manes.S062500, Manes.03G141600, Manes.17G103200, Manes.02G025800, Manes.01G172800, Manes.05G180500, Manes.03G147600, Manes.12G157400, Manes.02G026800, Manes.11G012900, Manes.12G134600, Manes.16G014500, Manes.03G086800, Manes.18G117700, Manes.01G050900, Manes.03G082100, Manes.13G113700,
Manes.03G189800, Manes.03G077600, Manes.16G107400, Manes.04G019000, Manes.02G129300, Manes.01G144500, Manes.05G197800, Manes.10G055800, Manes.04G070500, Manes.16G107500, Manes.11G048100, Manes.01G065900, Manes.09G093800, Manes.11G039800, Manes.02G000400, Manes.01G273500, Manes.04G006700, Manes.09G001800, Manes.02G132100, Manes.08G030300, Manes.13G009100, Manes.08G042900, Manes.01G013800, Manes.14G058700, Manes.10G123800,
Manes.15G192700, Manes.02G159900, Manes.11G156800, Manes.03G133400, Manes.06G083900, Manes.07G120300, Manes.09G095700, Manes.04G043500, Manes.04G158900, Manes.01G113200, Manes.09G152800, Manes.03G210500, Manes.09G147700, Manes.14G154400, Manes.S034200, Manes.03G030200, Manes.01G204600, Manes.S072000, Manes.09G182200, Manes.01G210400, Manes.05G002200, Manes.08G126700, Manes.06G016900, Manes.02G011000, Manes.08G028900,
Manes.07G099300, Manes.14G084300, Manes.11G077200, Manes.03G144900, Manes.10G056500, Manes.04G083800, Manes.13G004600, Manes.14G035300, Manes.02G061800, Manes.16G091100, Manes.09G123000, Manes.03G142900, Manes.14G132000, Manes.01G151600, Manes.10G019700, Manes.02G091100, Manes.08G121600, Manes.14G130500, Manes.12G047800, Manes.02G009300, Manes.06G018500, Manes.08G008600, Manes.05G084200, Manes.14G106800, Manes.15G014900,
Manes.15G139500, Manes.08G094500, Manes.11G043100, Manes.16G096400, Manes.01G240700, Manes.17G073800, Manes.08G094600, Manes.09G152500, Manes.17G062100, Manes.15G120300, Manes.05G082300, Manes.05G094300, Manes.15G073800, Manes.03G173500, Manes.11G078200, Manes.05G147000, Manes.06G068000, Manes.18G040600, Manes.08G159300, Manes.05G033200, Manes.09G088000, Manes.04G162900, Manes.17G003700, Manes.13G150100, Manes.01G219700,
Manes.16G025500, Manes.11G128200, Manes.15G084600, Manes.05G094400, Manes.13G125100, Manes.16G065500, Manes.16G126400, Manes.02G155900, Manes.12G018700, Manes.10G151100, Manes.18G089300, Manes.08G152800, Manes.01G071100, Manes.14G069500, Manes.04G094300, Manes.07G074600, Manes.04G043600, Manes.02G037200, Manes.S080800, Manes.02G165100, Manes.07G113300, Manes.16G131800, Manes.02G193000, Manes.11G035200, Manes.01G002400,
Manes.14G170400, Manes.02G217700, Manes.16G101000, Manes.12G123800, Manes.07G068200, Manes.15G160500, Manes.14G011400, Manes.07G115300, Manes.02G004900, Manes.02G172400, Manes.16G111900, Manes.S074300, Manes.14G152800, Manes.10G136100, Manes.S071700, Manes.10G025800, Manes.14G026000, Manes.S108200, Manes.06G146800, Manes.06G059200, Manes.03G141300, Manes.04G042800, Manes.08G125800, Manes.02G087100, Manes.05G155000,
Manes.16G119700, Manes.16G135100, Manes.02G165700, Manes.01G249100, Manes.15G189600, Manes.15G045300, Manes.05G171200, Manes.16G002600, Manes.05G100200, Manes.15G082500, Manes.01G069400, Manes.03G104200, Manes.13G064200, Manes.01G253600, Manes.01G124600, Manes.05G070900, Manes.15G116100, Manes.01G129000, Manes.09G090500, Manes.06G112300, Manes.15G012800, Manes.05G047500, Manes.03G152200, Manes.16G007500, Manes.01G255700,
Manes.15G094600, Manes.01G171400, Manes.S072200, Manes.02G213500, Manes.18G126400, Manes.01G030000, Manes.13G076400, Manes.18G091300, Manes.01G061300, Manes.01G084900, Manes.12G009500, Manes.01G191900, Manes.18G083600, Manes.08G111800, Manes.14G001900, Manes.14G039800, Manes.03G013000, Manes.16G084400, Manes.10G026400, Manes.07G137600, Manes.05G091600, Manes.01G062500, Manes.12G087300, Manes.08G086000, Manes.01G025000,
Manes.14G069300, Manes.03G015000, Manes.07G074500, Manes.18G053100, Manes.07G094600, Manes.11G130700, Manes.03G191800, Manes.11G151400, Manes.16G098300, Manes.14G153100, Manes.08G028300, Manes.12G041800, Manes.10G087100, Manes.14G101600, Manes.08G102800, Manes.S058100, Manes.S061200, Manes.04G017300, Manes.11G081900, Manes.04G160600, Manes.07G018100, Manes.04G095800, Manes.04G063700, Manes.08G011200, Manes.05G138800,
Manes.05G029900, Manes.01G125900, Manes.08G043600, Manes.12G126300, Manes.17G071300, Manes.01G224100, Manes.14G088900, Manes.03G147200, Manes.01G027100, Manes.01G162700, Manes.07G083600, Manes.13G064500, Manes.05G084300, Manes.16G137700, Manes.16G023300, Manes.S004900, Manes.18G093200, Manes.04G156300, Manes.08G030800, Manes.12G000600, Manes.09G142500, Manes.07G079800, Manes.12G067400, Manes.18G082500, Manes.02G176700,
Manes.05G063900, Manes.03G018300, Manes.15G175100, Manes.09G151800, Manes.06G064000, Manes.01G185600, Manes.15G153400, Manes.01G112500, Manes.18G022700, Manes.01G064400, Manes.10G105600, Manes.14G135000, Manes.01G199500, Manes.02G031700, Manes.05G208200, Manes.01G148800, Manes.11G089700, Manes.14G039900, Manes.17G046000, Manes.15G157500, Manes.04G162700, Manes.14G120000, Manes.S042400, Manes.06G131200, Manes.15G156600,
Manes.09G145600, Manes.03G195700, Manes.02G151100, Manes.08G172400, Manes.10G100300, Manes.04G068100, Manes.09G118900, Manes.11G099600, Manes.09G037200, Manes.05G013300, Manes.12G133300, Manes.10G039900, Manes.14G098100, Manes.18G000800, Manes.18G117800, Manes.01G116800, Manes.01G247400, Manes.15G024300, Manes.06G156200, Manes.14G012300, Manes.01G128100, Manes.03G098400, Manes.09G176200, Manes.17G025700, Manes.02G166000,
Manes.08G099100, Manes.07G035500, Manes.11G128300, Manes.S046000, Manes.02G162300, Manes.07G114200, Manes.02G074300, Manes.10G127900, Manes.03G056100, Manes.06G117500, Manes.14G124700, Manes.08G060400, Manes.01G218500, Manes.06G118900, Manes.10G005400, Manes.16G068700, Manes.06G027900, Manes.13G003400, Manes.02G109300, Manes.03G046300, Manes.02G179000, Manes.06G091500, Manes.15G085900, Manes.05G014600, Manes.16G045900,
Manes.12G106000, Manes.10G099200, Manes.01G109100, Manes.05G200700, Manes.14G153200, Manes.06G126200, Manes.17G073500, Manes.09G052100, Manes.01G194800, Manes.02G058300, Manes.18G040100, Manes.05G045600, Manes.01G235500, Manes.05G007800, Manes.07G108800, Manes.08G111300, Manes.09G033100, Manes.03G114200, Manes.02G094500, Manes.15G013100, Manes.04G122600, Manes.15G051200, Manes.07G063900, Manes.01G017000, Manes.15G157800,
Manes.10G151000, Manes.17G066000, Manes.05G088500, Manes.09G036300, Manes.08G086500, Manes.08G000500, Manes.14G144300, Manes.03G116100, Manes.14G059700, Manes.04G048600, Manes.17G002200, Manes.04G153600, Manes.10G121800, Manes.08G019900, Manes.15G082700, Manes.16G129300, Manes.15G052800, Manes.15G150600, Manes.14G103500, Manes.16G027200, Manes.05G057800, Manes.01G064300, Manes.17G008500, Manes.14G019500, Manes.09G073600,
Manes.12G041900, Manes.16G033500, Manes.01G216400, Manes.15G168900, Manes.10G052300, Manes.18G126800, Manes.03G054900, Manes.02G132600, Manes.14G014900, Manes.10G026500, Manes.18G142800, Manes.05G141900, Manes.13G077300, Manes.18G024400, Manes.02G193100, Manes.06G061300, Manes.02G076500, Manes.15G013000, Manes.S015800, Manes.06G057500, Manes.06G038800, Manes.05G020000, Manes.02G057700, Manes.06G143000, Manes.18G003400,
Manes.01G208800, Manes.01G186700, Manes.11G031300, Manes.S057200, Manes.08G121000, Manes.05G009700, Manes.06G150500, Manes.02G154200, Manes.15G101000, Manes.02G009700, Manes.18G038800, Manes.12G135800, Manes.13G060100, Manes.11G041200, Manes.13G014500, Manes.13G024800, Manes.07G057100, Manes.14G132900, Manes.05G069700, Manes.12G076800, Manes.16G099600, Manes.12G139900, Manes.09G188800, Manes.09G118700, Manes.13G039000,
Manes.09G114100, Manes.15G120700, Manes.08G170600, Manes.06G070100, Manes.13G081500, Manes.02G133100, Manes.13G013800, Manes.01G193600, Manes.09G047300, Manes.15G176300, Manes.07G005100, Manes.14G015400, Manes.13G012700, Manes.10G131900, Manes.03G158000, Manes.03G109100, Manes.08G070900, Manes.15G133200, Manes.06G087800, Manes.16G046600, Manes.13G118400, Manes.01G196200, Manes.02G024000, Manes.01G068000, Manes.15G045700
